UMP biosynthesis via salvage pathway in Salinisphaera shabanensis E1L3A

Class: Pyrimidine metabolism. Proteins placed by automatic annotation (unreviewed entries).

Sub-pathway: UMP from uracil
Step 1 of 1: uracil phosphoribosyltransferase (EC 2.4.2.9). Genes: upp (SSPSH_001956, U2ELQ8)
  UMP + diphosphate = 5-phospho-alpha-D-ribose 1-diphosphate + uracil [RHEA:13017]
